L-arginine degradation via ADI pathway in Amycolatopsis acidiphila

Class: Amino-acid degradation. Proteins placed by automatic annotation (unreviewed entries).

Sub-pathway: carbamoyl phosphate from L-arginine
Step 1 of 2: arginine deiminase (EC 3.5.3.6). Genes: arcA (FNH06_01350, A0A558AMN7)
  L-arginine + H2O = L-citrulline + NH4(+) [RHEA:19597]
